1-deoxy-D-xylulose 5-phosphate biosynthesis in Sphingobium amiense

Class: Metabolic intermediate biosynthesis. Proteins placed by automatic annotation (unreviewed entries).

Sub-pathway: 1-deoxy-D-xylulose 5-phosphate from D-glyceraldehyde 3-phosphate and pyruvate
Step 1 of 1: 1-deoxy-D-xylulose-5-phosphate synthase (EC 2.2.1.7). Genes: dxs (SAMIE_1005750, A0A494VXF4)
  D-glyceraldehyde 3-phosphate + pyruvate + H(+) = 1-deoxy-D-xylulose 5-phosphate + CO2 [RHEA:12605]
